Organism: Danio rerio

Receptors in cell-cell communication lists:
- itga11b: listed by ConnectomeDB2025; inferred from the human pair; PMID 33306155
- itgb1a: listed by ConnectomeDB2025; inferred from the human pair; PMID 33306155

Ligand: col13a1